Organism: Ancylomarina subtilis. Proteins placed by automatic annotation (unreviewed entries).

Member: dTDP-4-dehydrorhamnose 3,5-epimerase (EC 5.1.3.13). Genes: EV201_1116 (A0A4Q7VKD0)
  dTDP-4-dehydro-6-deoxy-alpha-D-glucose = dTDP-4-dehydro-beta-L-rhamnose [RHEA:16969]
Member: dTDP-4-dehydrorhamnose reductase (EC 1.1.1.133). Genes: EV201_1114 (A0A4Q7VJT7)
  dTDP-beta-L-rhamnose + NADP(+) = dTDP-4-dehydro-beta-L-rhamnose + NADPH + H(+) [RHEA:21796]

Pathway: dTDP-L-rhamnose biosynthesis (carbohydrate biosynthesis) in Ancylomarina subtilis.
